Transport, Inner Membrane in Erwinia mallotivora BT MARDI (part 2 of 2)
Subsystem of EMBL GEMs Erwinia mallotivora BT MARDI, a genome-scale metabolic model of Erwinia mallotivora BT MARDI. It holds 258 reactions and 178 genes.
The model file names no subsystems; reactions are grouped by the subsystem or pathway that their identifiers have in BiGG, VMH, KEGG or MetaCyc, so a group may be only a fragment of its pathway.

138. L-histidine transport via ABC system (periplasm) (HISabcpp), EC 3.6.3.21
   ATP [cytosol] + H2O [cytosol] + L-Histidine [periplasm] → ADP [cytosol] + H+ [cytosol] + L-Histidine [cytosol] + Phosphate [cytosol]
   Genes: (OCH36_RS14075 [WP_034933907_1] and OCH36_RS14080 [WP_034933909_1]) or (hisP [WP_034938142_1] and WP_034938144.1 and WP_034938147.1 and WP_034938149.1)

139. L-homoserineserine efflux via proton symport (HOMt2pp)
   L-Homoserine [cytosol] + H+ [periplasm] → H+ [cytosol] + L-Homoserine [periplasm]
   Genes: rhtB [WP_034938856_1] or rhtA [WP_034941401_1]

140. 3-(3-hydroxyphenyl)propionate transport via proton symport, reversible (periplasm) (HPPPNt2rpp)
   3-(3-hydroxy-phenyl)propionate [periplasm] + H+ [periplasm] ⇌ 3-(3-hydroxy-phenyl)propionate [cytosol] + H+ [cytosol]

141. ICITt kt (ICITt_kt)
   H+ [periplasm] + Isocitrate [periplasm] ⇌ H+ [cytosol] + Isocitrate [cytosol]
   Genes: WP_034936990.1

142. L-isoleucine transport via ABC system (periplasm) (ILEabcpp)
   ATP [cytosol] + H2O [cytosol] + L-Isoleucine [periplasm] → ADP [cytosol] + H+ [cytosol] + L-Isoleucine [cytosol] + Phosphate [cytosol]
   Genes: livF [WP_034934280_1] and livG [WP_034934282_1] and WP_034934284.1 and OCH36_RS16800 [WP_034934287_1] and livH [WP_034934348_1]

143. L-isoleucine reversible transport via proton symport (periplasm) (ILEt2rpp)
   H+ [periplasm] + L-Isoleucine [periplasm] ⇌ H+ [cytosol] + L-Isoleucine [cytosol]
   Genes: WP_034933582.1

144. Indole transport via proton symport, irreversible (periplasm) (INDOLEt2pp)
   H+ [cytosol] + Indole [cytosol] → H+ [periplasm] + Indole [periplasm]
   Genes: OCH36_RS13000 [WP_034933406_1] or (WP_034933409.1 and WP_034937137.1) or (WP_034933409.1 and OCH36_RS04450 [WP_034939412_1]) or (WP_034933409.1 and tolC [WP_034936930_1] and OCH36_RS04450 [WP_034939412_1]) or (tolC [WP_034936930_1] and OCH36_RS04450 [WP_034939412_1] and WP_034939413.1)

145. Isethionate transport via ABC system (periplasm) (ISETACabcpp)
   ATP [cytosol] + H2O [cytosol] + Isethionic acid [periplasm] → ADP [cytosol] + H+ [cytosol] + Isethionic acid [cytosol] + Phosphate [cytosol]
   Genes: (WP_034934845.1 and WP_034934848.1 and WP_034934849.1) or (WP_034936322.1 and WP_034941110.1 and ssuB [WP_034941112_1]) or (WP_034941105.1 and WP_034941110.1 and ssuB [WP_034941112_1])

146. KDO(2)-lipid IV A transport via ABC system (periplasm) (K2L4Aabcpp)
   ATP [cytosol] + H2O [cytosol] + KDO(2)-lipid IV(A) [cytosol] → ADP [cytosol] + H+ [cytosol] + Phosphate [cytosol] + KDO(2)-lipid IV(A) [periplasm]
   Genes: WP_034933453.1 or msbA [WP_034941162_1]

147. L-alanyl-D-glutamate transport in via proton symport (periplasm) (LALADGLUtpp)
   L-alanine-D-glutamate [periplasm] + H+ [periplasm] → L-alanine-D-glutamate [cytosol] + H+ [cytosol]
   Genes: WP_034936231.1

148. L-alanyl-L-glutamate transport in via proton symport (periplasm) (LALALGLUtpp)
   L-alanine-L-glutamate [periplasm] + H+ [periplasm] → L-alanine-L-glutamate [cytosol] + H+ [cytosol]
   Genes: WP_034936231.1

149. L-leucine transport via ABC system (periplasm) (LEUabcpp)
   ATP [cytosol] + H2O [cytosol] + L-Leucine [periplasm] → ADP [cytosol] + H+ [cytosol] + L-Leucine [cytosol] + Phosphate [cytosol]
   Genes: (livF [WP_034934280_1] and livG [WP_034934282_1] and WP_034934284.1 and livH [WP_034934348_1]) or (livF [WP_034934280_1] and livG [WP_034934282_1] and WP_034934284.1 and OCH36_RS16800 [WP_034934287_1] and livH [WP_034934348_1])

150. L-leucine reversible transport via proton symport (periplasm) (LEUt2rpp)
   H+ [periplasm] + L-Leucine [periplasm] ⇌ H+ [cytosol] + L-Leucine [cytosol]
   Genes: WP_034933582.1

151. Lipoate transport via proton symport (periplasm) (LIPOt2pp)
   H+ [periplasm] + Lipoate [periplasm] → H+ [cytosol] + Lipoate [cytosol]

152. L-Lyxose transport via proton symport (periplasm) (LYXt2pp)
   H+ [periplasm] + L-Lyxose [periplasm] → H+ [cytosol] + L-Lyxose [cytosol]
   Genes: WP_034934081.1

153. D-Malate transport via proton symport (2 H) (periplasm) (MALDt2_2pp)
   2 H+ [periplasm] + D-Malate [periplasm] → 2 H+ [cytosol] + D-Malate [cytosol]
   Genes: OCH36_RS15870 [WP_034934763_1]

154. Malate transport via proton symport (2 H) (periplasm) (MALt2_2pp)
   2 H+ [periplasm] + L-Malate [periplasm] → 2 H+ [cytosol] + L-Malate [cytosol]
   Genes: OCH36_RS15870 [WP_034934763_1]

155. Malate transport via proton symport (3 H) (periplasm) (MALt2_3pp)
   3 H+ [periplasm] + L-Malate [periplasm] → 3 H+ [cytosol] + L-Malate [cytosol]
   Genes: WP_034939980.1

156. Maltose transport via PEP:Pyr PTS (periplasm) (MALTptspp)
   Phosphoenolpyruvate [cytosol] + Maltose [periplasm] → Maltose 6'-phosphate [cytosol] + Pyruvate [cytosol]
   Genes: ptsH [WP_034916267_1] and crr [WP_034938258_1]

157. Mannose-6-phosphate transport via phosphate antiport (periplasm) (MAN6Pt6_2pp)
   2 Phosphate [cytosol] + D-Mannose 6-phosphate [periplasm] → D-Mannose 6-phosphate [cytosol] + 2 Phosphate [periplasm]

158. 2-O-alpha-mannosyl-D-glycerate transport via PEP:Pyr PTS (periplasm) (MANGLYCptspp)
   Phosphoenolpyruvate [cytosol] + 2(alpha-D-Mannosyl)-D-glycerate [periplasm] → 2(alpha-D-Mannosyl-6-phosphate)-D-glycerate [cytosol] + Pyruvate [cytosol]
   Genes: ptsH [WP_034916267_1] and WP_034938256.1 and OCH36_RS08655 [WP_034940601_1]

159. D-mannose transport via PEP:Pyr PTS (periplasm) (MANptspp)
   Phosphoenolpyruvate [cytosol] + D-Mannose [periplasm] → D-Mannose 6-phosphate [cytosol] + Pyruvate [cytosol]
   Genes: (ptsH [WP_034916267_1] and WP_034933194.1 and OCH36_RS21690 [WP_034933197_1] and WP_034933199.1) or (ptsH [WP_034916267_1] and WP_034933194.1 and OCH36_RS21690 [WP_034933197_1] and WP_034933199.1 and WP_034938256.1)

160. Methanol reversible transport via diffusion (periplasm) (MEOHtrpp)
   Methanol [periplasm] ⇌ Methanol [cytosol]
   Genes: none (spontaneous)

161. L-methionine transport via ABC system (periplasm) (METabcpp)
   ATP [cytosol] + H2O [cytosol] + L-Methionine [periplasm] → ADP [cytosol] + H+ [cytosol] + L-Methionine [cytosol] + Phosphate [cytosol]
   Genes: (WP_034937353.1 and metN [WP_034937431_1]) or (OCH36_RS19780 [WP_034937350_1] and WP_034937353.1 and metN [WP_034937431_1])

162. L-methionine R-oxide transport via ABC system (periplasm) (METSOX2abcpp)
   ATP [cytosol] + H2O [cytosol] + L-methionine-R-sulfoxide [periplasm] → ADP [cytosol] + H+ [cytosol] + L-methionine-R-sulfoxide [cytosol] + Phosphate [cytosol]

163. S-methylmethionine permease (periplasm) (MMETt2pp)
   H+ [periplasm] + S-Methyl-L-methionine [periplasm] → H+ [cytosol] + S-Methyl-L-methionine [cytosol]
   Genes: mmuP [WP_034941837_1]

164. Mannitol transport via PEP:Pyr PTS (periplasm) (MNLptspp)
   Phosphoenolpyruvate [cytosol] + D-Mannitol [periplasm] → D-Mannitol 1-phosphate [cytosol] + Pyruvate [cytosol]
   Genes: ptsH [WP_034916267_1] and WP_034939821.1

165. Manganese (Mn+2) transport in via proton symport (periplasm) (MNt2pp)
   H+ [periplasm] + Mn2+ [periplasm] → H+ [cytosol] + Mn2+ [cytosol]
   Genes: OCH36_RS02500 [WP_034938238_1]

166. Methanesulfonate transport via ABC system (periplasm) (MSO3abcpp)
   ATP [cytosol] + H2O [cytosol] + Methanesulfonate [periplasm] → ADP [cytosol] + H+ [cytosol] + Methanesulfonate [cytosol] + Phosphate [cytosol]
   Genes: (WP_034936322.1 and WP_034941110.1 and ssuB [WP_034941112_1]) or (WP_034941105.1 and WP_034941110.1 and ssuB [WP_034941112_1])

167. Nitrogen exchange, diffusion (periplasm) (N2trpp)
   Nitrogen [periplasm] ⇌ Nitrogen [cytosol]

168. Nicotinic acid transport via proton symport  periplasm (NACt1pp)
   H+ [periplasm] + Nicotinate [periplasm] → H+ [cytosol] + Nicotinate [cytosol]

169. NMN permease (periplasm) (NMNPtpp)
   NMN [periplasm] → NMN [cytosol]
   Genes: pnuC [WP_034941581_1]

170. Oxaloacetate transport via proton symport 2 H  periplasm (OAAt2_2pp)
   2 H+ [periplasm] + Oxaloacetate [periplasm] → 2 H+ [cytosol] + Oxaloacetate [cytosol]
   Genes: OCH36_RS15870 [WP_034934763_1] or rhtA [WP_034941401_1]

171. Orotate transport via proton symport (2 H) (periplasm) (OROTt2_2pp)
   2 H+ [periplasm] + Orotate [periplasm] → 2 H+ [cytosol] + Orotate [cytosol]
   Genes: OCH36_RS15870 [WP_034934763_1]

172. Phosphatidate transport via ABC system (n-C12:0, periplasm) (PA120abcpp)
   ATP [cytosol] + H2O [cytosol] + 1,2-didodecanoyl-sn-glycerol 3-phosphate [cytosol] → ADP [cytosol] + H+ [cytosol] + Phosphate [cytosol] + 1,2-didodecanoyl-sn-glycerol 3-phosphate [periplasm]
   Genes: WP_034933453.1 or msbA [WP_034941162_1]

173. Phosphatidate transport via ABC system (n-C14:0, periplasm) (PA140abcpp)
   ATP [cytosol] + H2O [cytosol] + 1,2-ditetradecanoyl-sn-glycerol 3-phosphate [cytosol] → ADP [cytosol] + H+ [cytosol] + Phosphate [cytosol] + 1,2-ditetradecanoyl-sn-glycerol 3-phosphate [periplasm]
   Genes: WP_034933453.1 or msbA [WP_034941162_1]

174. Phosphatidate transport via ABC system (n-C14:1, periplasm) (PA141abcpp)
   ATP [cytosol] + H2O [cytosol] + 1,2-ditetradec-7-enoyl-sn-glycerol 3-phosphate [cytosol] → ADP [cytosol] + H+ [cytosol] + Phosphate [cytosol] + 1,2-ditetradec-7-enoyl-sn-glycerol 3-phosphate [periplasm]
   Genes: WP_034933453.1 or msbA [WP_034941162_1]

175. Phosphatidate transport via ABC system (n-C16:0, periplasm) (PA160abcpp)
   ATP [cytosol] + H2O [cytosol] + 1,2-dihexadecanoyl-sn-glycerol 3-phosphate [cytosol] → ADP [cytosol] + H+ [cytosol] + Phosphate [cytosol] + 1,2-dihexadecanoyl-sn-glycerol 3-phosphate [periplasm]
   Genes: WP_034933453.1 or msbA [WP_034941162_1]

176. Phosphatidate transport via ABC system (n-C16:1, periplasm) (PA161abcpp)
   ATP [cytosol] + H2O [cytosol] + 1,2-dihexadec-9-enoyl-sn-glycerol 3-phosphate [cytosol] → ADP [cytosol] + H+ [cytosol] + Phosphate [cytosol] + 1,2-dihexadec-9-enoyl-sn-glycerol 3-phosphate [periplasm]
   Genes: WP_034933453.1 or msbA [WP_034941162_1]

177. Phosphatidate transport via ABC system (n-C18:0, periplasm) (PA180abcpp)
   ATP [cytosol] + H2O [cytosol] + 1,2-dioctadecanoyl-sn-glycerol 3-phosphate [cytosol] → ADP [cytosol] + H+ [cytosol] + Phosphate [cytosol] + 1,2-dioctadecanoyl-sn-glycerol 3-phosphate [periplasm]
   Genes: WP_034933453.1 or msbA [WP_034941162_1]

178. Phosphatidate transport via ABC system (n-C18:1, periplasm) (PA181abcpp)
   ATP [cytosol] + H2O [cytosol] + 1,2-dioctadec-11-enoyl-sn-glycerol 3-phosphate [cytosol] → ADP [cytosol] + H+ [cytosol] + Phosphate [cytosol] + 1,2-dioctadec-11-enoyl-sn-glycerol 3-phosphate [periplasm]
   Genes: WP_034933453.1 or msbA [WP_034941162_1]

179. Phenylacetic acid transport via sodium symport MSF (PACt3)
   Sodium [periplasm] + Phenylacetic acid [periplasm] ⇌ Sodium [cytosol] + Phenylacetic acid [cytosol]

180. Phosphatidylethanolamine transport via ABC system (n-C12:0, periplasm) (PE120abcpp)
   ATP [cytosol] + H2O [cytosol] + Phosphatidylethanolamine (didodecanoyl, n-C12:0) [cytosol] → ADP [cytosol] + H+ [cytosol] + Phosphate [cytosol] + Phosphatidylethanolamine (didodecanoyl, n-C12:0) [periplasm]
   Genes: WP_034933453.1 or msbA [WP_034941162_1]

181. Phosphatidylethanolamine transport via ABC system (n-C14:0, periplasm) (PE140abcpp)
   ATP [cytosol] + H2O [cytosol] + Phosphatidylethanolamine (ditetradecanoyl, n-C14:0) [cytosol] → ADP [cytosol] + H+ [cytosol] + Phosphate [cytosol] + Phosphatidylethanolamine (ditetradecanoyl, n-C14:0) [periplasm]
   Genes: WP_034933453.1 or msbA [WP_034941162_1]

182. Phosphatidylethanolamine transport via ABC system (n-C14:1, periplasm) (PE141abcpp)
   ATP [cytosol] + H2O [cytosol] + Phosphatidylethanolamine (ditetradec-7-enoyl, n-C14:1) [cytosol] → ADP [cytosol] + H+ [cytosol] + Phosphate [cytosol] + Phosphatidylethanolamine (ditetradec-7-enoyl, n-C14:1) [periplasm]
   Genes: WP_034933453.1 or msbA [WP_034941162_1]

183. Phosphatidylethanolamine transport via ABC system (n-C16:0, periplasm) (PE160abcpp)
   ATP [cytosol] + H2O [cytosol] + Phosphatidylethanolamine (dihexadecanoyl, n-C16:0) [cytosol] → ADP [cytosol] + H+ [cytosol] + Phosphate [cytosol] + Phosphatidylethanolamine (dihexadecanoyl, n-C16:0) [periplasm]
   Genes: WP_034933453.1 or msbA [WP_034941162_1]

184. Phosphatidylethanolamine transport via ABC system (n-C16:1, periplasm) (PE161abcpp)
   ATP [cytosol] + H2O [cytosol] + Phosphatidylethanolamine (dihexadec-9enoyl, n-C16:1) [cytosol] → ADP [cytosol] + H+ [cytosol] + Phosphate [cytosol] + Phosphatidylethanolamine (dihexadec-9enoyl, n-C16:1) [periplasm]
   Genes: WP_034933453.1 or msbA [WP_034941162_1]

185. Phosphatidylethanolamine transport via ABC system (n-C18:0, periplasm) (PE180abcpp)
   ATP [cytosol] + H2O [cytosol] + Phosphatidylethanolamine (dioctadecanoyl, n-C18:0) [cytosol] → ADP [cytosol] + H+ [cytosol] + Phosphate [cytosol] + Phosphatidylethanolamine (dioctadecanoyl, n-C18:0) [periplasm]
   Genes: WP_034933453.1 or msbA [WP_034941162_1]

186. Phosphatidylethanolamine transport via ABC system (n-C18:1, periplasm) (PE181abcpp)
   ATP [cytosol] + H2O [cytosol] + Phosphatidylethanolamine (dioctadec-11-enoyl, n-C18:1) [cytosol] → ADP [cytosol] + H+ [cytosol] + Phosphate [cytosol] + Phosphatidylethanolamine (dioctadec-11-enoyl, n-C18:1) [periplasm]
   Genes: WP_034933453.1 or msbA [WP_034941162_1]

187. Phosphatidylglycerol transport via ABC system (n-C12:0, periplasm) (PG120abcpp)
   ATP [cytosol] + H2O [cytosol] + Phosphatidylglycerol (didodecanoyl, n-C12:0) [cytosol] → ADP [cytosol] + H+ [cytosol] + Phosphate [cytosol] + Phosphatidylglycerol (didodecanoyl, n-C12:0) [periplasm]
   Genes: WP_034933453.1 or msbA [WP_034941162_1]

188. Phosphatidylglycerol transport via ABC system (n-C14:0, periplasm) (PG140abcpp)
   ATP [cytosol] + H2O [cytosol] + Phosphatidylglycerol (ditetradecanoyl, n-C14:0) [cytosol] → ADP [cytosol] + H+ [cytosol] + Phosphate [cytosol] + Phosphatidylglycerol (ditetradecanoyl, n-C14:0) [periplasm]
   Genes: WP_034933453.1 or msbA [WP_034941162_1]

189. Phosphatidylglycerol transport via ABC system (n-C14:1, periplasm) (PG141abcpp)
   ATP [cytosol] + H2O [cytosol] + Phosphatidylglycerol (ditetradec-7-enoyl, n-C14:1) [cytosol] → ADP [cytosol] + H+ [cytosol] + Phosphate [cytosol] + Phosphatidylglycerol (ditetradec-7-enoyl, n-C14:1) [periplasm]
   Genes: WP_034933453.1 or msbA [WP_034941162_1]

190. Phosphatidylglycerol transport via ABC system (n-C16:0, periplasm) (PG160abcpp)
   ATP [cytosol] + H2O [cytosol] + Phosphatidylglycerol (dihexadecanoyl, n-C16:0) [cytosol] → ADP [cytosol] + H+ [cytosol] + Phosphate [cytosol] + Phosphatidylglycerol (dihexadecanoyl, n-C16:0) [periplasm]
   Genes: WP_034933453.1 or msbA [WP_034941162_1]

191. Phosphatidylglycerol transport via ABC system (n-C16:1, periplasm) (PG161abcpp)
   ATP [cytosol] + H2O [cytosol] + Phosphatidylglycerol (dihexadec-9-enoyl, n-C16:1) [cytosol] → ADP [cytosol] + H+ [cytosol] + Phosphate [cytosol] + Phosphatidylglycerol (dihexadec-9-enoyl, n-C16:1) [periplasm]
   Genes: WP_034933453.1 or msbA [WP_034941162_1]

192. Phosphatidylglycerol transport via ABC system (n-C18:0, periplasm) (PG180abcpp)
   ATP [cytosol] + H2O [cytosol] + Phosphatidylglycerol (dioctadecanoyl, n-C18:0) [cytosol] → ADP [cytosol] + H+ [cytosol] + Phosphate [cytosol] + Phosphatidylglycerol (dioctadecanoyl, n-C18:0) [periplasm]
   Genes: WP_034933453.1 or msbA [WP_034941162_1]

193. Phosphatidylglycerol transport via ABC system (n-C18:1, periplasm) (PG181abcpp)
   ATP [cytosol] + H2O [cytosol] + Phosphatidylglycerol (dioctadec-11-enoyl, n-C18:1) [cytosol] → ADP [cytosol] + H+ [cytosol] + Phosphate [cytosol] + Phosphatidylglycerol (dioctadec-11-enoyl, n-C18:1) [periplasm]
   Genes: WP_034933453.1 or msbA [WP_034941162_1]

194. Phosphatidylglycerophosphate transport via ABC system (n-C12:0, periplasm) (PGP120abcpp)
   ATP [cytosol] + H2O [cytosol] + Phosphatidylglycerophosphate (didodecanoyl, n-C12:0) [cytosol] → ADP [cytosol] + H+ [cytosol] + Phosphate [cytosol] + Phosphatidylglycerophosphate (didodecanoyl, n-C12:0) [periplasm]
   Genes: WP_034933453.1 or msbA [WP_034941162_1]

195. Phosphatidylglycerophosphate transport via ABC system (n-C14:0, periplasm) (PGP140abcpp)
   ATP [cytosol] + H2O [cytosol] + Phosphatidylglycerophosphate (ditetradecanoyl, n-C14:0) [cytosol] → ADP [cytosol] + H+ [cytosol] + Phosphate [cytosol] + Phosphatidylglycerophosphate (ditetradecanoyl, n-C14:0) [periplasm]
   Genes: WP_034933453.1 or msbA [WP_034941162_1]

196. Phosphatidylglycerophosphate transport via ABC system (n-C14:1, periplasm) (PGP141abcpp)
   ATP [cytosol] + H2O [cytosol] + Phosphatidylglycerophosphate (ditetradec-7-enoyl, n-C14:1) [cytosol] → ADP [cytosol] + H+ [cytosol] + Phosphate [cytosol] + Phosphatidylglycerophosphate (ditetradec-7-enoyl, n-C14:1) [periplasm]
   Genes: WP_034933453.1 or msbA [WP_034941162_1]

197. Phosphatidylglycerophosphate transport via ABC system (n-C16:0, periplasm) (PGP160abcpp)
   ATP [cytosol] + H2O [cytosol] + Phosphatidylglycerophosphate (dihexadecanoyl, n-C16:0) [cytosol] → ADP [cytosol] + H+ [cytosol] + Phosphate [cytosol] + Phosphatidylglycerophosphate (dihexadecanoyl, n-C16:0) [periplasm]
   Genes: WP_034933453.1 or msbA [WP_034941162_1]

198. Phosphatidylglycerophosphate transport via ABC system (n-C16:1, periplasm) (PGP161abcpp)
   ATP [cytosol] + H2O [cytosol] + Phosphatidylglycerophosphate (dihexadec-9-enoyl, n-C16:1) [cytosol] → ADP [cytosol] + H+ [cytosol] + Phosphate [cytosol] + Phosphatidylglycerophosphate (dihexadec-9-enoyl, n-C16:1) [periplasm]
   Genes: WP_034933453.1 or msbA [WP_034941162_1]

199. Phosphatidylglycerophosphate transport via ABC system (n-C18:0, periplasm) (PGP180abcpp)
   ATP [cytosol] + H2O [cytosol] + Phosphatidylglycerophosphate (dioctadecanoyl, n-C18:0) [cytosol] → ADP [cytosol] + H+ [cytosol] + Phosphate [cytosol] + Phosphatidylglycerophosphate (dioctadecanoyl, n-C18:0) [periplasm]
   Genes: WP_034933453.1 or msbA [WP_034941162_1]

200. Phosphatidylglycerophosphate transport via ABC system (n-C18:1, periplasm) (PGP181abcpp)
   ATP [cytosol] + H2O [cytosol] + Phosphatidylglycerophosphate (dioctadec-11-enoyl, n-C18:1) [cytosol] → ADP [cytosol] + H+ [cytosol] + Phosphate [cytosol] + Phosphatidylglycerophosphate (dioctadec-11-enoyl, n-C18:1) [periplasm]
   Genes: WP_034933453.1 or msbA [WP_034941162_1]

201. L-phenylalanine reversible transport via proton symport (periplasm) (PHEt2rpp)
   H+ [periplasm] + L-Phenylalanine [periplasm] ⇌ H+ [cytosol] + L-Phenylalanine [cytosol]
   Genes: WP_034934336.1 or WP_034940283.1

202. Pantothenate sodium symporter (periplasm) (PNTOt4pp)
   Sodium [periplasm] + (R)-Pantothenate [periplasm] → Sodium [cytosol] + (R)-Pantothenate [cytosol]
   Genes: OCH36_RS19395 [WP_034937189_1]

203. Propanal transport via channel (periplasm) (PPALtpp)
   Propanal [cytosol] ⇌ Propanal [periplasm]

204. Na+/Propionate symporter (periplasm) (PPAt4pp)
   Sodium [periplasm] + Propionate (n-C3:0) [periplasm] → Sodium [cytosol] + Propionate (n-C3:0) [cytosol]
   Genes: putP [WP_034935680_1]

205. L-proline transport via ABC system (periplasm) (PROabcpp)
   ATP [cytosol] + H2O [cytosol] + L-Proline [periplasm] → ADP [cytosol] + H+ [cytosol] + Phosphate [cytosol] + L-Proline [cytosol]
   Genes: (WP_034935921.1 and osmW [WP_034935922_1] and OCH36_RS05380 [WP_034935924_1]) or (WP_034935921.1 and OCH36_RS05380 [WP_034935924_1] and WP_034935984.1)

206. L-proline reversible transport via proton symport (periplasm) (PROt2rpp)
   H+ [periplasm] + L-Proline [periplasm] ⇌ H+ [cytosol] + L-Proline [cytosol]
   Genes: WP_034933579.1 or proP [WP_034934339_1] or WP_034936473.1

207. L-Prolinylglycine (Pro-Gly) transport via ABC system (periplasm) (PROGLYabcpp)
   ATP [cytosol] + H2O [cytosol] + L-Prolinylglycine [periplasm] → ADP [cytosol] + H+ [cytosol] + Phosphate [cytosol] + L-Prolinylglycine [cytosol]
   Genes: WP_034933663.1 and WP_034934165.1 and WP_034934179.1 and WP_034934606.1 and WP_034934608.1

208. Na+/Proline-L symporter (periplasm) (PROt4pp)
   Sodium [periplasm] + L-Proline [periplasm] → Sodium [cytosol] + L-Proline [cytosol]
   Genes: putP [WP_034935680_1]

209. Putrescine transport via ABC system (periplasm) (PTRCabcpp), EC 3.6.3.31
   ATP [cytosol] + H2O [cytosol] + Putrescine [periplasm] → ADP [cytosol] + H+ [cytosol] + Phosphate [cytosol] + Putrescine [cytosol]
   Genes: WP_034938128.1 or (OCH36_RS02075 [WP_034938134_1] and WP_034938136.1 and WP_034938137.1 and WP_034941772.1) or (potI [WP_034941260_1] and WP_034941262.1 and WP_034941265.1 and WP_034941361.1)

210. Putrescine transport in via proton symport (PTRCt2pp)
   H+ [periplasm] + Putrescine [periplasm] → H+ [cytosol] + Putrescine [cytosol]
   Genes: WP_034937677.1

211. D-ribose transport via ABC system (periplasm) (RIBabcpp), EC 3.6.3.17
   ATP [cytosol] + H2O [cytosol] + D-Ribose [periplasm] → ADP [cytosol] + H+ [cytosol] + Phosphate [cytosol] + D-Ribose [cytosol]
   Genes: WP_034934120.1 or (WP_034936269.1 and WP_034936270.1 and WP_034936273.1 and WP_034936275.1)

212. L-rhamnose transport via proton symport (periplasm) (RMNtpp)
   H+ [periplasm] + L-Rhamnose [periplasm] → H+ [cytosol] + L-Rhamnose [cytosol]
   Genes: WP_034934081.1

213. Salmochelin S4 transport via ABC system periplasm (SALCHS4abcpp)
   ATP [cytosol] + H2O [cytosol] + Salmochelin-S4 [cytosol] → ADP [cytosol] + H+ [cytosol] + Phosphate [cytosol] + Salmochelin-S4 [periplasm]
   Genes: WP_034933524.1

214. L-serine via sodium symport (periplasm) (SERt4pp)
   Sodium [periplasm] + L-Serine [periplasm] → Sodium [cytosol] + L-Serine [cytosol]
   Genes: WP_034940018.1

215. Shikimate transport in via proton symport (periplasm) (SKMt2pp)
   H+ [periplasm] + Shikimate [periplasm] → H+ [cytosol] + Shikimate [cytosol]
   Genes: WP_034939487.1

216. Sucrose transport via PEP:Pyr  (periplasm) (SUCptspp)
   Phosphoenolpyruvate [cytosol] + Sucrose [periplasm] → Pyruvate [cytosol] + Sucrose 6-phosphate [cytosol]
   Genes: WP_034940589.1

217. Sulfoacetate transport via ABC system (periplasm) (SULFACabcpp)
   ATP [cytosol] + H2O [cytosol] + Sulfoacetate [periplasm] → ADP [cytosol] + H+ [cytosol] + Phosphate [cytosol] + Sulfoacetate [cytosol]
   Genes: WP_034941105.1 and WP_034941110.1 and ssuB [WP_034941112_1]

218. D Tartrate facilitated transport periplasm (TARTRDtpp)
   D-tartrate [periplasm] ⇌ D-tartrate [cytosol]

219. Taurine transport via ABC system (periplasm) (TAURabcpp), EC 3.6.3.36
   ATP [cytosol] + H2O [cytosol] + Taurine [periplasm] → ADP [cytosol] + H+ [cytosol] + Phosphate [cytosol] + Taurine [cytosol]
   Genes: (WP_034934845.1 and WP_034934848.1 and WP_034934849.1) or (WP_034936322.1 and WP_034941110.1 and ssuB [WP_034941112_1])

220. Thiamine transport via ABC system (periplasm) (THMabcpp)
   ATP [cytosol] + H2O [cytosol] + Thiamin [periplasm] → ADP [cytosol] + H+ [cytosol] + Phosphate [cytosol] + Thiamin [cytosol]
   Genes: WP_034936390.1 and WP_034936391.1 and WP_034936392.1

221. Thymidine transport in via proton symport (periplasm) (THMDt2pp)
   H+ [periplasm] + Thymidine [periplasm] ⇌ H+ [cytosol] + Thymidine [cytosol]
   Genes: OCH36_RS18510 [WP_034935128_1]

222. Trehalose transport via PEP:Pyr PTS (periplasm) (TREptspp), EC 2.7.1.69
   Phosphoenolpyruvate [cytosol] + Trehalose [periplasm] → Pyruvate [cytosol] + Alpha,alpha'-Trehalose 6-phosphate [cytosol]
   Genes: (ptsH [WP_034916267_1] and WP_034938182.1 and crr [WP_034938258_1]) or (ptsH [WP_034916267_1] and WP_034938182.1 and WP_034938256.1 and crr [WP_034938258_1])

223. L-tryptophan reversible transport via proton symport (periplasm) (TRPt2rpp)
   H+ [periplasm] + L-Tryptophan [periplasm] ⇌ H+ [cytosol] + L-Tryptophan [cytosol]
   Genes: WP_034940283.1

224. L-tyrosine reversible transport via proton symport (periplasm) (TYRt2rpp)
   H+ [periplasm] + L-Tyrosine [periplasm] ⇌ H+ [cytosol] + L-Tyrosine [cytosol]
   Genes: WP_034934336.1 or WP_034940283.1

225. UHBZ1t LPAREN pp RPAREN (UHBZ1t_pp)
   H+ [periplasm] + 4-Hydroxybenzoate [periplasm] ⇌ 4-Hydroxybenzoate [cytosol] + H+ [cytosol]
   Genes: WP_034934101.1

226. Uracil transport in via proton symport (periplasm) (URAt2pp)
   H+ [periplasm] + Uracil [periplasm] → H+ [cytosol] + Uracil [cytosol]
   Genes: WP_034938318.1

227. Urea transport via facilitate diffusion (periplasm) (UREAtpp)
   Urea [periplasm] ⇌ Urea [cytosol]
   Genes: WP_034935256.1

228. Uridine transport in via proton symport (periplasm) (URIt2pp)
   H+ [periplasm] + Uridine [periplasm] ⇌ H+ [cytosol] + Uridine [cytosol]
   Genes: OCH36_RS18510 [WP_034935128_1]

229. L-valine transport via ABC system (periplasm) (VALabcpp)
   ATP [cytosol] + H2O [cytosol] + L-Valine [periplasm] → ADP [cytosol] + H+ [cytosol] + Phosphate [cytosol] + L-Valine [cytosol]
   Genes: livF [WP_034934280_1] and livG [WP_034934282_1] and WP_034934284.1 and OCH36_RS16800 [WP_034934287_1] and livH [WP_034934348_1]

230. L-valine reversible transport via proton symport (periplasm) (VALt2rpp)
   H+ [periplasm] + L-Valine [periplasm] ⇌ H+ [cytosol] + L-Valine [cytosol]
   Genes: WP_034933582.1

231. Xanthine transport in via proton symport (periplasm) (XANt2pp)
   H+ [periplasm] + Xanthine [periplasm] → H+ [cytosol] + Xanthine [cytosol]
   Genes: WP_034940545.1

232. D-xylose transport in via proton symport (periplasm) (XYLt2pp)
   H+ [periplasm] + D-Xylose [periplasm] → H+ [cytosol] + D-Xylose [cytosol]
   Genes: WP_034935483.1 or WP_034937857.1

233. L-arginine transport via ABC system (periplasm) (ARGabcpp), EC 3.6.3.21
   ATP [cytosol] + H2O [cytosol] + L-Arginine [periplasm] → ADP [cytosol] + L-Arginine [cytosol] + H+ [cytosol] + Phosphate [cytosol]
   Genes: (OCH36_RS14075 [WP_034933907_1] and OCH36_RS14080 [WP_034933909_1]) or (hisP [WP_034938142_1] and WP_034938144.1 and WP_034938147.1) or (WP_034937881.1 and hisP [WP_034938142_1] and WP_034938144.1 and WP_034938147.1) or (hisP [WP_034938142_1] and WP_034938144.1 and WP_034938147.1 and WP_034938149.1) or (artJ [WP_034941234_1] and artQ [WP_034941238_1] and artM [WP_034941241_1] and WP_034941243.1 and WP_071995067.1)

234. Arginine/ornithine antiporter (periplasm) (ARGORNt7pp)
   Ornithine [cytosol] + L-Arginine [periplasm] ⇌ L-Arginine [cytosol] + Ornithine [periplasm]
   Genes: WP_084276171.1

235. L-arginine transport out via proton antiport (cytoplasm to periplasm) (ARGt3pp)
   L-Arginine [cytosol] + H+ [periplasm] → H+ [cytosol] + L-Arginine [periplasm]
   Genes: WP_034940082.1

236. Ornithine transport via ABC system (periplasm) (ORNabcpp), EC 3.6.3.21
   ATP [cytosol] + H2O [cytosol] + Ornithine [periplasm] → ADP [cytosol] + H+ [cytosol] + Ornithine [cytosol] + Phosphate [cytosol]
   Genes: (hisP [WP_034938142_1] and WP_034938144.1 and WP_034938147.1) or (WP_034937881.1 and hisP [WP_034938142_1] and WP_034938144.1 and WP_034938147.1) or (hisP [WP_034938142_1] and WP_034938144.1 and WP_034938147.1 and WP_034938149.1)

237. Lysine/Cadaverine antiporter (periplasm) (CADVtpp)
   1,5-Diaminopentane [cytosol] + H+ [periplasm] + L-Lysine [periplasm] → H+ [cytosol] + L-Lysine [cytosol] + 1,5-Diaminopentane [periplasm]

238. L-lysine transport out via proton antiport (cytoplasm to periplasm) (LYSt3pp)
   L-Lysine [cytosol] + H+ [periplasm] → H+ [cytosol] + L-Lysine [periplasm]
   Genes: WP_034940082.1 or WP_034940327.1

239. L-lysine transport via ABC system (periplasm) (LYSabcpp), EC 3.6.3.21
   ATP [cytosol] + H2O [cytosol] + L-Lysine [periplasm] → ADP [cytosol] + H+ [cytosol] + L-Lysine [cytosol] + Phosphate [cytosol]
   Genes: (OCH36_RS14075 [WP_034933907_1] and OCH36_RS14080 [WP_034933909_1]) or (hisP [WP_034938142_1] and WP_034938144.1 and WP_034938147.1) or (WP_034937881.1 and hisP [WP_034938142_1] and WP_034938144.1 and WP_034938147.1) or (hisP [WP_034938142_1] and WP_034938144.1 and WP_034938147.1 and WP_034938149.1)

240. L-lysine transport in via proton symport (periplasm) (LYSt2pp)
   H+ [periplasm] + L-Lysine [periplasm] → H+ [cytosol] + L-Lysine [cytosol]
   Genes: WP_034937939.1

241. L-cysteine export via ABC system (cytoplasm to periplasm) (CYSabc2pp), EC 3.6.3.21
   ATP [cytosol] + L-Cysteine [cytosol] + H2O [cytosol] → ADP [cytosol] + H+ [cytosol] + Phosphate [cytosol] + L-Cysteine [periplasm]
   Genes: WP_034941194.1 and WP_034941197.1

242. L-cysteine uptake via ABC system (periplasm) (CYSabcpp), EC 3.6.3.21
   ATP [cytosol] + H2O [cytosol] + L-Cysteine [periplasm] → ADP [cytosol] + L-Cysteine [cytosol] + H+ [cytosol] + Phosphate [cytosol]
   Genes: tcyJ [WP_034935636_1] and WP_034935638.1 and tcyN [WP_034935641_1]

243. L-cysteine export via facilitated transport (CYStpp)
   L-Cysteine [cytosol] → L-Cysteine [periplasm]
   Genes: OCH36_RS17230 [WP_034934851_1]

244. D-arabinose transport via proton symport (periplasm) (DARBt2rpp)
   H+ [periplasm] + D Arabinose [periplasm] → H+ [cytosol] + D Arabinose [cytosol]
   Genes: OCH36_RS11870 [WP_034936836_1]

245. D-arabinose transport via proton antiport (periplasm) (DARBt3ipp)
   H+ [periplasm] + D Arabinose [cytosol] → H+ [cytosol] + D Arabinose [periplasm]
   Genes: OCH36_RS06025 [WP_034934067_1] or cra [WP_034936463_1]

246. Formate transport via proton symport (uptake only, periplasm) (FORt2pp)
   Formate [periplasm] + H+ [periplasm] → Formate [cytosol] + H+ [cytosol]
   Genes: WP_034941178.1

247. Formate transport via diffusion (cytoplasm to periplasm) (FORtppi)
   Formate [cytosol] → Formate [periplasm]
   Genes: WP_034941178.1

248. Glutathione export via ABC system (cytoplasm to periplasm) (GTHRDabc2pp)
   ATP [cytosol] + Reduced glutathione [cytosol] + H2O [cytosol] → ADP [cytosol] + H+ [cytosol] + Phosphate [cytosol] + Reduced glutathione [periplasm]
   Genes: WP_034933452.1 or (WP_034941194.1 and WP_034941197.1)

249. Reduced glutathione via ABC system (periplasm) (GTHRDabcpp)
   ATP [cytosol] + H2O [cytosol] + Reduced glutathione [periplasm] → ADP [cytosol] + Reduced glutathione [cytosol] + H+ [cytosol] + Phosphate [cytosol]
   Genes: WP_034941306.1 and gsiC [WP_034941307_1] and WP_034941310.1 and WP_034941313.1

250. Lactose transport via proton aniport (periplasm) (LCTSt3ipp)
   Lactose [cytosol] + H+ [periplasm] → H+ [cytosol] + Lactose [periplasm]
   Genes: OCH36_RS06025 [WP_034934067_1] or OCH36_RS08125 [WP_034936387_1]

251. Lactose transport via proton symport (periplasm) (LCTStpp)
   H+ [periplasm] + Lactose [periplasm] ⇌ H+ [cytosol] + Lactose [cytosol]

252. Melibiose transport in via symport (periplasm) (MELIBt2pp)
   H+ [periplasm] + Melibiose [periplasm] → H+ [cytosol] + Melibiose [cytosol]

253. Melibiose transport in via antiport (periplasm) (MELIBt3ipp)
   Melibiose [cytosol] + H+ [periplasm] → H+ [cytosol] + Melibiose [periplasm]
   Genes: OCH36_RS06025 [WP_034934067_1]

254. Spermidine transport via ABC system (periplasm) (SPMDabcpp), EC 3.6.3.31
   ATP [cytosol] + H2O [cytosol] + Spermidine [periplasm] → ADP [cytosol] + H+ [cytosol] + Phosphate [cytosol] + Spermidine [cytosol]
   Genes: OCH36_RS02075 [WP_034938134_1] and WP_034938136.1 and WP_034938137.1 and WP_034941772.1

255. Spermidine transport out via proton antiport (periplasm) (SPMDt3pp)
   Spermidine [cytosol] + H+ [periplasm] → H+ [cytosol] + Spermidine [periplasm]
   Genes: mdtI [WP_034933745_1] and mdtJ [WP_034933749_1]

256. L-threonine transport via ABC system (periplasm) (THRabcpp)
   ATP [cytosol] + H2O [cytosol] + L-Threonine [periplasm] → ADP [cytosol] + H+ [cytosol] + Phosphate [cytosol] + L-Threonine [cytosol]
   Genes: livF [WP_034934280_1] and livG [WP_034934282_1] and WP_034934284.1 and OCH36_RS16800 [WP_034934287_1] and livH [WP_034934348_1]

257. L-threonine efflux transport via proton antiport (periplasm) (THRt2pp)
   L-Threonine [cytosol] + H+ [periplasm] → H+ [cytosol] + L-Threonine [periplasm]
   Genes: rhtC [WP_034938858_1] or rhtA [WP_034941401_1]

258. L-threonine  via sodium symport (periplasm) (THRt4pp)
   Sodium [periplasm] + L-Threonine [periplasm] → Sodium [cytosol] + L-Threonine [cytosol]
   Genes: WP_034940018.1